Organism: Pandoraea terrigena. Proteins placed by automatic annotation (unreviewed entries).

Member: ureidoglycolate lyase (EC 4.3.2.3). Genes: allA (PTE31013_03611, A0A5E4X0X9)
  (S)-ureidoglycolate = urea + glyoxylate [RHEA:11304]

Pathway: (S)-allantoin degradation (nitrogen metabolism) in Pandoraea terrigena.
